Regulon: Zpz_sc01918.1.g00050.1.am.mk targets (part 14 of 17)
Species: Zoysia pacifica
Database: PlantRegMap

Genes with the motif in their promoter, continued:
Zpz_sc03377.1.g00030.1.am.mk Zpz_sc00282.1.g00340.1.sm.mkhc Zpz_sc02759.1.g00030.1.sm.mkhc Zpz_sc00282.1.g00020.1.sm.mk Zpz_sc03315.1.g00020.1.sm.mkhc Zpz_sc01124.1.g00220.1.sm.mkhc Zpz_sc01038.1.g00080.1.sm.mk Zpz_sc00035.1.g00450.1.sm.mk Zpz_sc05192.1.g00010.1.sm.mk Zpz_sc03476.1.g00010.1.am.mk Zpz_sc00405.1.g00230.1.am.mk Zpz_sc02184.1.g00010.1.am.mk Zpz_sc00117.1.g00610.1.sm.mk Zpz_sc01110.1.g00090.1.am.mk Zpz_sc00009.1.g00040.1.am.mk Zpz_sc01017.1.g00220.1.am.mk Zpz_sc02765.1.g00030.1.sm.mkhc Zpz_sc01943.1.g00020.1.am.mk Zpz_sc00964.1.g00290.1.sm.mkhc Zpz_sc01291.1.g00160.1.am.mkhc Zpz_sc01004.1.g00080.1.am.mk Zpz_sc03024.1.g00100.1.sm.mk Zpz_sc00253.1.g00290.1.sm.mkhc Zpz_sc00077.1.g00690.1.sm.mk Zpz_sc01396.1.g00050.1.am.mk
Zpz_sc00716.1.g00030.1.am.mkhc Zpz_sc03405.1.g00040.1.am.mk Zpz_sc03283.1.g00020.1.sm.mkhc Zpz_sc01134.1.g00190.1.sm.mk Zpz_sc00254.1.g00220.1.am.mk Zpz_sc04016.1.g00040.1.sm.mk Zpz_sc09296.1.g00010.1.am.mk Zpz_sc00033.1.g00900.1.sm.mk Zpz_sc00496.1.g00190.1.am.mk Zpz_sc06082.1.g00020.1.am.mk Zpz_sc00727.1.g00050.1.sm.mk Zpz_sc00080.1.g00380.1.sm.mkhc Zpz_sc02360.1.g00040.1.am.mk Zpz_sc02218.1.g00040.1.sm.mkhc Zpz_sc00115.1.g00330.1.sm.mkhc Zpz_sc01797.1.g00030.1.am.mk Zpz_sc06025.1.g00010.1.am.mk Zpz_sc00725.1.g00140.1.am.mk Zpz_sc02825.1.g00030.1.sm.mkhc Zpz_sc00702.1.g00070.1.sm.mkhc Zpz_sc00004.1.g00020.1.am.mk Zpz_sc01489.1.g00080.1.sm.mkhc Zpz_sc03028.1.g00010.1.sm.mkhc Zpz_sc00074.1.g00680.1.am.mk Zpz_sc00393.1.g00040.1.sm.mkhc
Zpz_sc03986.1.g00020.1.am.mk Zpz_sc00459.1.g00370.1.am.mkhc Zpz_sc00165.1.g00610.1.am.mk Zpz_sc01384.1.g00130.1.sm.mk Zpz_sc01656.1.g00050.1.sm.mk Zpz_sc00404.1.g00200.1.sm.mk Zpz_sc00088.1.g00220.1.am.mk Zpz_sc01860.1.g00130.1.am.mk Zpz_sc03653.1.g00040.1.sm.mk Zpz_sc00668.1.g00150.1.sm.mkhc Zpz_sc00412.1.g00190.1.am.mkhc Zpz_sc01214.1.g00040.1.am.mk Zpz_sc03453.1.g00030.1.am.mk Zpz_sc00986.1.g00090.1.sm.mkhc Zpz_sc02497.1.g00060.1.am.mk Zpz_sc02676.1.g00100.1.sm.mk Zpz_sc01211.1.g00280.1.es.mkhc Zpz_sc00166.1.g00300.1.am.mk Zpz_sc03710.1.g00020.1.sm.mkhc Zpz_sc01697.1.g00070.1.am.mkhc Zpz_sc00209.1.g00450.1.sm.mkhc Zpz_sc02127.1.g00090.1.am.mkhc Zpz_sc01223.1.g00090.1.sm.mk Zpz_sc02963.1.g00040.1.sm.mkhc Zpz_sc00058.1.g00540.1.sm.mkhc
Zpz_sc01017.1.g00050.1.sm.mk Zpz_sc00079.1.g00500.1.am.mk Zpz_sc01977.1.g00140.1.am.mk Zpz_sc01222.1.g00040.1.sm.mkhc Zpz_sc01467.1.g00100.1.sm.mk Zpz_sc01929.1.g00020.1.am.mk Zpz_sc01486.1.g00110.1.am.mk Zpz_sc00166.1.g00390.1.am.mk Zpz_sc02446.1.g00030.1.sm.mk Zpz_sc00416.1.g00070.1.sm.mk Zpz_sc02588.1.g00020.1.sm.mkhc Zpz_sc00011.1.g00590.1.sm.mk Zpz_sc00536.1.g00160.1.sm.mk Zpz_sc00001.1.g00990.1.sm.mkhc Zpz_sc00228.1.g00020.1.am.mkhc Zpz_sc00113.1.g00460.1.am.mk Zpz_sc01314.1.g00190.1.sm.mk Zpz_sc00115.1.g00140.1.sm.mk Zpz_sc02473.1.g00040.1.sm.mkhc Zpz_sc00008.1.g00500.1.am.mk Zpz_sc00605.1.g00080.1.am.mk Zpz_sc01852.1.g00050.1.am.mkhc Zpz_sc02243.1.g00070.1.am.mk Zpz_sc00120.1.g00800.1.sm.mkhc Zpz_sc01387.1.g00080.1.am.mkhc
Zpz_sc01660.1.g00120.1.sm.mkhc Zpz_sc00021.1.g00060.1.am.mk Zpz_sc04553.1.g00060.1.sm.mkhc Zpz_sc01409.1.g00020.1.am.mkhc Zpz_sc01523.1.g00030.1.am.mk Zpz_sc00269.1.g00220.1.sm.mk Zpz_sc02548.1.g00020.1.am.mk Zpz_sc00954.1.g00220.1.sm.mkhc Zpz_sc03287.1.g00040.1.sm.mk Zpz_sc00534.1.g00190.1.am.mk Zpz_sc00173.1.g00020.1.sm.mk Zpz_sc01339.1.g00100.1.sm.mk Zpz_sc02572.1.g00090.1.sm.mk Zpz_sc00013.1.g00380.1.sm.mkhc Zpz_sc03491.1.g00050.1.am.mkhc Zpz_sc00103.1.g00620.1.sm.mkhc Zpz_sc02222.1.g00070.1.sm.mkhc Zpz_sc01914.1.g00140.1.am.mk Zpz_sc00769.1.g00010.1.am.mk Zpz_sc01008.1.g00290.1.am.mk Zpz_sc01248.1.g00010.1.am.mk Zpz_sc07128.1.g00010.1.am.mk Zpz_sc00076.1.g00190.1.am.mk Zpz_sc00864.1.g00010.1.sm.mk Zpz_sc00845.1.g00150.1.sm.mkhc
Zpz_sc00414.1.g00040.1.am.mk Zpz_sc02560.1.g00040.1.sm.mkhc Zpz_sc00419.1.g00320.1.sm.mkhc Zpz_sc00545.1.g00130.1.sm.mk Zpz_sc00234.1.g00510.1.es.mkhc Zpz_sc04897.1.g00040.1.am.mk Zpz_sc01887.1.g00090.1.sm.mk Zpz_sc00013.1.g00620.1.am.mk Zpz_sc01212.1.g00230.1.am.mk Zpz_sc04497.1.g00010.1.sm.mkhc Zpz_sc02032.1.g00180.1.am.mkhc Zpz_sc02265.1.g00030.1.am.mk Zpz_sc00191.1.g00050.1.am.mk Zpz_sc01318.1.g00100.1.sm.mkhc Zpz_sc00058.1.g00150.1.am.mk Zpz_sc01853.1.g00090.1.am.mk Zpz_sc00070.1.g00010.1.sm.mk Zpz_sc00001.1.g00670.1.sm.mkhc Zpz_sc04109.1.g00040.1.am.mk Zpz_sc01455.1.g00130.1.sm.mkhc Zpz_sc00132.1.g00160.1.sm.mk Zpz_sc02471.1.g00020.1.es.mkhc Zpz_sc01086.1.g00040.1.sm.mkhc Zpz_sc01105.1.g00100.1.sm.mk Zpz_sc01375.1.g00050.1.am.mkhc
Zpz_sc07717.1.g00010.1.am.mk Zpz_sc00053.1.g00250.1.am.mkhc Zpz_sc00863.1.g00090.1.sm.mk Zpz_sc00986.1.g00130.1.sm.mkhc Zpz_sc00003.1.g00590.1.sm.mk Zpz_sc01662.1.g00010.1.am.mk Zpz_sc04299.1.g00020.1.sm.mk Zpz_sc00111.1.g00690.1.es.mkhc Zpz_sc00849.1.g00120.1.sm.mkhc Zpz_sc00699.1.g00180.1.am.mkhc Zpz_sc00029.1.g00340.1.am.mk Zpz_sc00265.1.g00040.1.sm.mkhc Zpz_sc01814.1.g00070.1.am.mk Zpz_sc03240.1.g00040.1.sm.mkhc Zpz_sc01761.1.g00080.1.am.mk Zpz_sc00327.1.g00080.1.sm.mk Zpz_sc03450.1.g00030.1.am.mk Zpz_sc00174.1.g00320.1.am.mk Zpz_sc01624.1.g00020.1.sm.mk Zpz_sc01761.1.g00070.1.sm.mk Zpz_sc00574.1.g00030.1.sm.mk Zpz_sc00331.1.g00040.1.am.mk Zpz_sc03448.1.g00020.1.sm.mkhc Zpz_sc00091.1.g00580.1.sm.mkhc Zpz_sc00317.1.g00020.1.am.mk
Zpz_sc00357.1.g00170.1.sm.mk Zpz_sc02217.1.g00010.1.am.mk Zpz_sc01986.1.g00050.1.sm.mkhc Zpz_sc01085.1.g00010.1.am.mk Zpz_sc02319.1.g00110.1.sm.mk Zpz_sc00208.1.g00440.1.am.mk Zpz_sc00082.1.g00120.1.am.mk Zpz_sc02213.1.g00150.1.am.mk Zpz_sc00899.1.g00240.1.am.mk Zpz_sc01603.1.g00070.1.am.mk Zpz_sc04474.1.g00020.1.sm.mkhc Zpz_sc01401.1.g00020.1.am.mkhc Zpz_sc00547.1.g00120.1.am.mk Zpz_sc01610.1.g00080.1.am.mk Zpz_sc00089.1.g00150.1.am.mk Zpz_sc00554.1.g00030.1.am.mk Zpz_sc00172.1.g00130.1.sm.mkhc Zpz_sc00029.1.g00470.1.am.mk Zpz_sc04729.1.g00020.1.am.mk Zpz_sc02607.1.g00110.1.sm.mk Zpz_sc01856.1.g00010.1.am.mk Zpz_sc00232.1.g00220.1.sm.mk Zpz_sc01828.1.g00100.1.sm.mk Zpz_sc00717.1.g00250.1.sm.mk Zpz_sc00188.1.g00060.1.am.mk
Zpz_sc02391.1.g00100.1.sm.mkhc Zpz_sc05990.1.g00010.1.am.mk Zpz_sc05629.1.g00010.1.am.mk Zpz_sc00002.1.g00740.1.am.mk Zpz_sc04209.1.g00040.1.am.mk Zpz_sc03742.1.g00030.1.am.mkhc Zpz_sc00127.1.g00240.1.sm.mk Zpz_sc00108.1.g00280.1.es.mkhc Zpz_sc00350.1.g00320.1.am.mk Zpz_sc01255.1.g00110.1.sm.mkhc Zpz_sc00285.1.g00050.1.am.mk Zpz_sc00793.1.g00170.1.sm.mkhc Zpz_sc02218.1.g00060.1.am.mk Zpz_sc03106.1.g00010.1.am.mk Zpz_sc00620.1.g00130.1.am.mkhc Zpz_sc03589.1.g00010.1.sm.mk Zpz_sc00472.1.g00110.1.am.mk Zpz_sc00285.1.g00260.1.am.mk Zpz_sc00580.1.g00050.1.am.mk Zpz_sc04020.1.g00020.1.sm.mk Zpz_sc00633.1.g00240.1.sm.mk Zpz_sc01525.1.g00030.1.am.mkhc Zpz_sc00275.1.g00390.1.am.mk Zpz_sc00110.1.g00190.1.am.mk Zpz_sc00008.1.g01130.1.am.mk
Zpz_sc00398.1.g00200.1.am.mk Zpz_sc00910.1.g00050.1.am.mk Zpz_sc00024.1.g00520.1.sm.mk Zpz_sc00002.1.g01040.1.sm.mk Zpz_sc03515.1.g00030.1.sm.mkhc Zpz_sc00227.1.g00020.1.am.mk Zpz_sc00614.1.g00250.1.am.mk Zpz_sc01633.1.g00160.1.am.mk Zpz_sc02044.1.g00110.1.sm.mk Zpz_sc02711.1.g00030.1.am.mk Zpz_sc00328.1.g00020.1.sm.mk Zpz_sc00121.1.g00200.1.am.mk Zpz_sc00988.1.g00010.1.am.mk Zpz_sc01830.1.g00120.1.am.mk Zpz_sc00046.1.g00780.1.sm.mkhc Zpz_sc00194.1.g00400.1.sm.mk Zpz_sc00931.1.g00050.1.am.mk Zpz_sc03243.1.g00050.1.am.mk Zpz_sc01668.1.g00130.1.sm.mk Zpz_sc00782.1.g00070.1.sm.mk Zpz_sc00703.1.g00110.1.sm.mkhc Zpz_sc00568.1.g00090.1.sm.mkhc Zpz_sc02224.1.g00050.1.sm.mkhc Zpz_sc01116.1.g00050.1.am.mk Zpz_sc00035.1.g00090.1.am.mk
Zpz_sc00339.1.g00350.1.am.mk Zpz_sc03839.1.g00040.1.sm.mkhc Zpz_sc00072.1.g00440.1.sm.mkhc Zpz_sc00653.1.g00130.1.sm.mkhc Zpz_sc00703.1.g00210.1.am.mk Zpz_sc00007.1.g01830.1.am.mk Zpz_sc00580.1.g00170.1.am.mk Zpz_sc00115.1.g00130.1.sm.mkhc Zpz_sc01331.1.g00110.1.sm.mk Zpz_sc01180.1.g00050.1.am.mk Zpz_sc02518.1.g00030.1.am.mk Zpz_sc04707.1.g00050.1.am.mk Zpz_sc00979.1.g00170.1.sm.mk Zpz_sc01202.1.g00120.1.sm.mk Zpz_sc01289.1.g00110.1.am.mk Zpz_sc00459.1.g00190.1.sm.mkhc Zpz_sc05075.1.g00030.1.am.mk Zpz_sc01722.1.g00010.1.am.mkhc Zpz_sc03186.1.g00030.1.am.mk Zpz_sc00587.1.g00210.1.sm.mk Zpz_sc05561.1.g00010.1.sm.mkhc Zpz_sc00897.1.g00250.1.am.mkhc Zpz_sc00288.1.g00160.1.sm.mk Zpz_sc02722.1.g00030.1.am.mkhc Zpz_sc02455.1.g00020.1.sm.mk
Zpz_sc02118.1.g00050.1.sm.mk Zpz_sc01132.1.g00080.1.sm.mk Zpz_sc00047.1.g00140.1.am.mkhc Zpz_sc01722.1.g00040.1.sm.mkhc Zpz_sc00351.1.g00250.1.sm.mk Zpz_sc05754.1.g00010.1.sm.mkhc Zpz_sc00628.1.g00080.1.am.mk Zpz_sc01339.1.g00030.1.sm.mkhc Zpz_sc00084.1.g00120.1.am.mk Zpz_sc01069.1.g00010.1.sm.mkhc Zpz_sc00315.1.g00290.1.am.mk Zpz_sc01483.1.g00210.1.am.mk Zpz_sc00521.1.g00380.1.sm.mkhc Zpz_sc01375.1.g00070.1.sm.mk Zpz_sc00418.1.g00010.1.am.mk Zpz_sc01770.1.g00070.1.am.mk Zpz_sc02987.1.g00040.1.sm.mk Zpz_sc00682.1.g00090.1.am.mk Zpz_sc00046.1.g00990.1.sm.mk Zpz_sc00252.1.g00100.1.sm.mk Zpz_sc01472.1.g00010.1.sm.mk Zpz_sc00184.1.g00170.1.am.mk Zpz_sc00090.1.g00380.1.sm.mkhc Zpz_sc00267.1.g00280.1.sm.mk Zpz_sc01870.1.g00080.1.sm.mkhc
Zpz_sc00425.1.g00120.1.am.mk Zpz_sc00188.1.g00330.1.sm.mkhc Zpz_sc02947.1.g00110.1.sm.mk Zpz_sc02108.1.g00020.1.sm.mkhc Zpz_sc01730.1.g00100.1.sm.mk Zpz_sc00244.1.g00040.1.am.mk Zpz_sc01772.1.g00040.1.sm.mkhc Zpz_sc08012.1.g00010.1.am.mk Zpz_sc00107.1.g00400.1.am.mk Zpz_sc03683.1.g00040.1.sm.mkhc Zpz_sc01676.1.g00110.1.am.mk Zpz_sc00497.1.g00230.1.sm.mkhc Zpz_sc01577.1.g00070.1.am.mk Zpz_sc00691.1.g00200.1.sm.mk Zpz_sc00057.1.g00420.1.sm.mkhc Zpz_sc02647.1.g00010.1.sm.mk Zpz_sc00171.1.g00670.1.sm.mk Zpz_sc03678.1.g00050.1.sm.mkhc Zpz_sc00851.1.g00150.1.es.mkhc Zpz_sc04026.1.g00020.1.sm.mk Zpz_sc01287.1.g00170.1.am.mk Zpz_sc00039.1.g00700.1.sm.mkhc Zpz_sc04586.1.g00010.1.sm.mk Zpz_sc00462.1.g00100.1.sm.mkhc Zpz_sc01126.1.g00140.1.am.mk
Zpz_sc00522.1.g00080.1.am.mk Zpz_sc01998.1.g00060.1.am.mk Zpz_sc04252.1.g00020.1.am.mk Zpz_sc00255.1.g00150.1.sm.mkhc Zpz_sc00759.1.g00080.1.am.mk Zpz_sc02563.1.g00010.1.sm.mk Zpz_sc04374.1.g00030.1.am.mk Zpz_sc00631.1.g00170.1.sm.mk Zpz_sc00388.1.g00050.1.am.mk Zpz_sc02121.1.g00020.1.am.mk Zpz_sc00465.1.g00100.1.am.mk Zpz_sc02569.1.g00020.1.am.mk Zpz_sc00435.1.g00400.1.sm.mkhc Zpz_sc01370.1.g00100.1.sm.mk Zpz_sc01685.1.g00030.1.sm.mk Zpz_sc00568.1.g00040.1.am.mk Zpz_sc00857.1.g00230.1.am.mk Zpz_sc01131.1.g00050.1.am.mk Zpz_sc00553.1.g00250.1.sm.mk Zpz_sc03273.1.g00030.1.sm.mkhc Zpz_sc05929.1.g00020.1.am.mk Zpz_sc01111.1.g00090.1.am.mk Zpz_sc00555.1.g00050.1.am.mk Zpz_sc00151.1.g00370.1.am.mk Zpz_sc01465.1.g00110.1.sm.mk
Zpz_sc00169.1.g00060.1.sm.mk Zpz_sc00655.1.g00090.1.am.mk Zpz_sc03202.1.g00010.1.am.mk Zpz_sc00011.1.g00360.1.am.mk Zpz_sc00908.1.g00210.1.am.mk Zpz_sc00768.1.g00090.1.sm.mkhc Zpz_sc00189.1.g00130.1.sm.mk Zpz_sc00308.1.g00130.1.sm.mk Zpz_sc00991.1.g00120.1.sm.mk Zpz_sc02133.1.g00130.1.sm.mk Zpz_sc00337.1.g00340.1.sm.mk Zpz_sc02816.1.g00040.1.sm.mkhc Zpz_sc01125.1.g00040.1.sm.mk Zpz_sc00426.1.g00250.1.sm.mk Zpz_sc00148.1.g00080.1.sm.mk Zpz_sc00793.1.g00280.1.sm.mkhc Zpz_sc03703.1.g00050.1.sm.mkhc Zpz_sc02373.1.g00100.1.sm.mkhc Zpz_sc01932.1.g00160.1.sm.mk Zpz_sc02346.1.g00090.1.sm.mkhc Zpz_sc00001.1.g02990.1.sm.mkhc Zpz_sc01408.1.g00190.1.am.mk Zpz_sc02716.1.g00090.1.sm.mk Zpz_sc01158.1.g00130.1.am.mk Zpz_sc04009.1.g00020.1.sm.mk
Zpz_sc00779.1.g00060.1.sm.mk Zpz_sc01833.1.g00010.1.sm.mk Zpz_sc01340.1.g00020.1.am.mk Zpz_sc00313.1.g00150.1.sm.mk Zpz_sc00367.1.g00100.1.sm.mk Zpz_sc03228.1.g00050.1.sm.mk Zpz_sc00258.1.g00110.1.am.mk Zpz_sc01115.1.g00210.1.am.mk Zpz_sc01720.1.g00150.1.am.mk Zpz_sc08836.1.g00010.1.am.mk Zpz_sc00155.1.g00280.1.sm.mkhc Zpz_sc01610.1.g00200.1.am.mk Zpz_sc00511.1.g00200.1.am.mk Zpz_sc00524.1.g00040.1.sm.mkhc Zpz_sc04259.1.g00020.1.am.mk Zpz_sc05366.1.g00020.1.am.mk Zpz_sc01606.1.g00100.1.sm.mk Zpz_sc00527.1.g00210.1.am.mk Zpz_sc03979.1.g00010.1.sm.mkhc Zpz_sc00809.1.g00150.1.sm.mkhc Zpz_sc01479.1.g00210.1.am.mk Zpz_sc00768.1.g00160.1.sm.mk Zpz_sc02095.1.g00110.1.sm.mk Zpz_sc00596.1.g00180.1.sm.mkhc Zpz_sc00792.1.g00040.1.sm.mk
Zpz_sc00577.1.g00050.1.sm.mk Zpz_sc00445.1.g00250.1.sm.mk Zpz_sc01502.1.g00200.1.am.mk Zpz_sc00238.1.g00410.1.sm.mk Zpz_sc02071.1.g00080.1.am.mkhc Zpz_sc01337.1.g00050.1.sm.mk Zpz_sc00090.1.g00640.1.sm.mkhc Zpz_sc00268.1.g00130.1.sm.mk Zpz_sc02968.1.g00010.1.sm.mkhc Zpz_sc01408.1.g00030.1.sm.mk Zpz_sc00060.1.g00600.1.sm.mkhc Zpz_sc02148.1.g00060.1.am.mk Zpz_sc00501.1.g00180.1.am.mk Zpz_sc00206.1.g00200.1.am.mk Zpz_sc04565.1.g00070.1.sm.mk Zpz_sc01521.1.g00060.1.sm.mkhc Zpz_sc00527.1.g00400.1.sm.mk Zpz_sc01135.1.g00010.1.sm.mkhc Zpz_sc03385.1.g00070.1.am.mk Zpz_sc00136.1.g00150.1.am.mk Zpz_sc00232.1.g00360.1.sm.mkhc Zpz_sc02035.1.g00070.1.am.mkhc Zpz_sc00257.1.g00550.1.am.mk Zpz_sc05850.1.g00030.1.am.mk Zpz_sc00481.1.g00130.1.sm.mk
Zpz_sc00041.1.g00230.1.am.mk Zpz_sc00002.1.g00980.1.sm.mk Zpz_sc00714.1.g00030.1.am.mkhc Zpz_sc00470.1.g00140.1.sm.mkhc Zpz_sc00015.1.g00990.1.sm.mk Zpz_sc01118.1.g00060.1.sm.mkhc Zpz_sc02367.1.g00090.1.am.mk Zpz_sc00322.1.g00600.1.sm.mk Zpz_sc02571.1.g00020.1.sm.mk Zpz_sc01212.1.g00010.1.sm.mkhc Zpz_sc00195.1.g00170.1.am.mk Zpz_sc02391.1.g00050.1.sm.mkhc Zpz_sc00034.1.g00570.1.am.mk Zpz_sc00050.1.g00090.1.sm.mkhc Zpz_sc02423.1.g00010.1.sm.mk Zpz_sc02635.1.g00100.1.sm.mk Zpz_sc03126.1.g00070.1.am.mk Zpz_sc02453.1.g00060.1.sm.mk Zpz_sc03533.1.g00050.1.sm.mkhc Zpz_sc02054.1.g00100.1.sm.mk Zpz_sc00157.1.g00550.1.am.mk Zpz_sc02245.1.g00020.1.sm.mk Zpz_sc06968.1.g00010.1.am.mk Zpz_sc00232.1.g00070.1.am.mkhc Zpz_sc02195.1.g00060.1.am.mk
Zpz_sc00476.1.g00020.1.am.mk Zpz_sc00911.1.g00260.1.sm.mk Zpz_sc00619.1.g00050.1.am.mk Zpz_sc00509.1.g00300.1.sm.mkhc Zpz_sc01717.1.g00010.1.sm.mk Zpz_sc00893.1.g00220.1.sm.mk Zpz_sc03186.1.g00010.1.am.mk Zpz_sc00227.1.g00370.1.am.mk Zpz_sc06278.1.g00030.1.sm.mk Zpz_sc02632.1.g00050.1.sm.mk Zpz_sc01617.1.g00090.1.sm.mk Zpz_sc00264.1.g00140.1.sm.mkhc Zpz_sc01680.1.g00010.1.sm.mkhc Zpz_sc01506.1.g00110.1.sm.mkhc Zpz_sc00565.1.g00420.1.sm.mk Zpz_sc00289.1.g00080.1.sm.mkhc Zpz_sc00811.1.g00360.1.sm.mkhc Zpz_sc00046.1.g00870.1.sm.mkhc Zpz_sc00187.1.g00510.1.am.mk Zpz_sc00217.1.g00060.1.sm.mkhc Zpz_sc04074.1.g00070.1.am.mk Zpz_sc00592.1.g00080.1.sm.mkhc Zpz_sc00064.1.g00280.1.am.mk Zpz_sc01365.1.g00150.1.sm.mkhc Zpz_sc00013.1.g00050.1.sm.mkhc
Zpz_sc01793.1.g00140.1.sm.mkhc Zpz_sc00033.1.g00790.1.sm.mk Zpz_sc00107.1.g00200.1.am.mkhc Zpz_sc02829.1.g00080.1.sm.mk Zpz_sc00064.1.g00270.1.sm.mkhc Zpz_sc01306.1.g00080.1.sm.mkhc Zpz_sc00978.1.g00070.1.am.mkhc Zpz_sc00241.1.g00110.1.am.mk Zpz_sc08352.1.g00010.1.am.mk Zpz_sc01502.1.g00160.1.am.mk Zpz_sc00533.1.g00140.1.sm.mkhc Zpz_sc09812.1.g00010.1.am.mk Zpz_sc01810.1.g00050.1.am.mkhc Zpz_sc02071.1.g00050.1.sm.mkhc Zpz_sc03136.1.g00120.1.sm.mk Zpz_sc00275.1.g00180.1.am.mk Zpz_sc02771.1.g00050.1.am.mkhc Zpz_sc00050.1.g00170.1.sm.mk Zpz_sc00146.1.g00050.1.am.mk Zpz_sc04081.1.g00030.1.sm.mkhc Zpz_sc00485.1.g00300.1.sm.mkhc Zpz_sc00046.1.g00720.1.sm.mkhc Zpz_sc00833.1.g00010.1.am.mk Zpz_sc01098.1.g00040.1.sm.mkhc Zpz_sc00717.1.g00200.1.sm.mkhc
Zpz_sc00582.1.g00140.1.am.mk Zpz_sc00050.1.g00970.1.sm.mkhc Zpz_sc03603.1.g00040.1.sm.mk Zpz_sc00426.1.g00170.1.sm.mkhc Zpz_sc03628.1.g00070.1.am.mk Zpz_sc00210.1.g00440.1.am.mk Zpz_sc01090.1.g00120.1.am.mkhc Zpz_sc00012.1.g00770.1.sm.mkhc Zpz_sc03304.1.g00010.1.sm.mk Zpz_sc00281.1.g00140.1.am.mk Zpz_sc00132.1.g00310.1.am.mk Zpz_sc02317.1.g00130.1.sm.mk Zpz_sc01880.1.g00080.1.sm.mk Zpz_sc00702.1.g00060.1.am.mk Zpz_sc01134.1.g00220.1.sm.mk Zpz_sc00441.1.g00130.1.sm.mkhc Zpz_sc00092.1.g00030.1.am.mk Zpz_sc00532.1.g00130.1.am.mk Zpz_sc00889.1.g00050.1.am.mk Zpz_sc00002.1.g00020.1.am.mk Zpz_sc01707.1.g00200.1.am.mk Zpz_sc00160.1.g00460.1.es.mkhc Zpz_sc03541.1.g00010.1.am.mk Zpz_sc00052.1.g00220.1.sm.mkhc Zpz_sc02007.1.g00100.1.am.mk
Zpz_sc00693.1.g00040.1.am.mk Zpz_sc02089.1.g00110.1.am.mk Zpz_sc00097.1.g00420.1.sm.mk Zpz_sc02409.1.g00060.1.am.mk Zpz_sc05031.1.g00020.1.sm.mk Zpz_sc02271.1.g00010.1.am.mk Zpz_sc00039.1.g00540.1.sm.mk Zpz_sc00920.1.g00010.1.sm.mk Zpz_sc01849.1.g00010.1.am.mk Zpz_sc01027.1.g00110.1.sm.mk Zpz_sc00179.1.g00150.1.sm.mk Zpz_sc02795.1.g00040.1.sm.mkhc Zpz_sc00706.1.g00040.1.sm.mkhc Zpz_sc03698.1.g00010.1.sm.mkhc Zpz_sc02075.1.g00180.1.sm.mk Zpz_sc05050.1.g00020.1.am.mk Zpz_sc02236.1.g00030.1.am.mk Zpz_sc01025.1.g00010.1.am.mk Zpz_sc00392.1.g00160.1.am.mk Zpz_sc03688.1.g00020.1.am.mk Zpz_sc00415.1.g00100.1.sm.mk Zpz_sc00588.1.g00380.1.am.mk Zpz_sc02722.1.g00120.1.sm.mk Zpz_sc03375.1.g00020.1.sm.mk Zpz_sc00634.1.g00150.1.am.mkhc
Zpz_sc00014.1.g00040.1.es.mkhc Zpz_sc01713.1.g00080.1.am.mk Zpz_sc00339.1.g00370.1.am.mk Zpz_sc00592.1.g00160.1.es.mkhc Zpz_sc04670.1.g00030.1.sm.mk Zpz_sc00583.1.g00090.1.am.mk Zpz_sc00655.1.g00200.1.sm.mk Zpz_sc01408.1.g00170.1.sm.mk Zpz_sc04200.1.g00030.1.sm.mkhc Zpz_sc01636.1.g00040.1.sm.mk Zpz_sc02302.1.g00030.1.sm.mkhc Zpz_sc01762.1.g00120.1.sm.mk Zpz_sc00542.1.g00050.1.am.mk Zpz_sc00011.1.g00450.1.sm.mk Zpz_sc00978.1.g00100.1.am.mk Zpz_sc00274.1.g00050.1.am.mkhc Zpz_sc00365.1.g00170.1.sm.mkhc Zpz_sc00368.1.g00240.1.sm.mkhc Zpz_sc01675.1.g00060.1.sm.mkhc Zpz_sc00274.1.g00190.1.am.mk Zpz_sc00923.1.g00070.1.am.mk Zpz_sc00589.1.g00020.1.sm.mkhc Zpz_sc00106.1.g00280.1.sm.mkhc Zpz_sc00826.1.g00010.1.sm.mk Zpz_sc01741.1.g00030.1.am.mk
Zpz_sc00557.1.g00080.1.sm.mkhc Zpz_sc00329.1.g00070.1.sm.mk Zpz_sc00553.1.g00290.1.sm.mkhc Zpz_sc04946.1.g00030.1.am.mk Zpz_sc00529.1.g00330.1.am.mk Zpz_sc00501.1.g00090.1.sm.mk Zpz_sc00686.1.g00190.1.am.mk Zpz_sc00925.1.g00030.1.am.mk Zpz_sc00167.1.g00090.1.am.mk Zpz_sc00346.1.g00110.1.sm.mk Zpz_sc00576.1.g00180.1.sm.mkhc Zpz_sc04566.1.g00030.1.sm.mkhc Zpz_sc00782.1.g00200.1.am.mk Zpz_sc00097.1.g00510.1.am.mk Zpz_sc00878.1.g00070.1.sm.mk Zpz_sc01147.1.g00100.1.am.mk Zpz_sc01241.1.g00260.1.am.mk Zpz_sc00406.1.g00230.1.sm.mkhc Zpz_sc00075.1.g00210.1.am.mk Zpz_sc00937.1.g00170.1.sm.mk Zpz_sc00643.1.g00070.1.am.mkhc Zpz_sc00194.1.g00440.1.sm.mkhc Zpz_sc05115.1.g00060.1.am.mk Zpz_sc00013.1.g01000.1.am.mk Zpz_sc02620.1.g00010.1.sm.mk
Zpz_sc01522.1.g00070.1.sm.mkhc Zpz_sc01500.1.g00080.1.am.mk Zpz_sc00389.1.g00300.1.am.mk Zpz_sc03099.1.g00030.1.am.mk Zpz_sc02201.1.g00050.1.sm.mk Zpz_sc00556.1.g00030.1.sm.mk Zpz_sc01110.1.g00120.1.sm.mkhc Zpz_sc01249.1.g00060.1.am.mk Zpz_sc00011.1.g00560.1.am.mk Zpz_sc00285.1.g00140.1.am.mk Zpz_sc02078.1.g00060.1.sm.mk Zpz_sc00339.1.g00290.1.am.mk Zpz_sc00935.1.g00010.1.am.mk Zpz_sc00306.1.g00340.1.am.mk Zpz_sc00422.1.g00070.1.sm.mkhc Zpz_sc02260.1.g00040.1.sm.mkhc Zpz_sc00140.1.g00370.1.sm.mk Zpz_sc01329.1.g00120.1.sm.mkhc Zpz_sc00026.1.g00060.1.sm.mkhc Zpz_sc00648.1.g00090.1.am.mk Zpz_sc00633.1.g00100.1.am.mk Zpz_sc01230.1.g00200.1.sm.mk Zpz_sc03077.1.g00030.1.am.mk Zpz_sc01305.1.g00110.1.sm.mk Zpz_sc00434.1.g00270.1.am.mk
Zpz_sc00244.1.g00400.1.sm.mk Zpz_sc02741.1.g00040.1.sm.mkhc Zpz_sc01536.1.g00030.1.am.mkhc Zpz_sc03927.1.g00060.1.sm.mkhc Zpz_sc01381.1.g00180.1.sm.mkhc Zpz_sc00027.1.g00180.1.sm.mkhc Zpz_sc03343.1.g00030.1.am.mk Zpz_sc07076.1.g00010.1.sm.mk Zpz_sc01602.1.g00040.1.sm.mkhc Zpz_sc01294.1.g00030.1.am.mk Zpz_sc00318.1.g00280.1.sm.mkhc Zpz_sc01092.1.g00020.1.am.mk Zpz_sc00180.1.g00470.1.sm.mk Zpz_sc03879.1.g00020.1.am.mk Zpz_sc02920.1.g00060.1.sm.mkhc Zpz_sc02955.1.g00010.1.am.mk Zpz_sc00961.1.g00090.1.am.mk Zpz_sc00074.1.g00180.1.am.mk Zpz_sc00236.1.g00220.1.am.mk Zpz_sc02920.1.g00020.1.sm.mk Zpz_sc03674.1.g00030.1.sm.mk Zpz_sc01162.1.g00150.1.am.mkhc Zpz_sc00046.1.g00440.1.am.mkhc Zpz_sc00019.1.g00500.1.sm.mkhc Zpz_sc01257.1.g00120.1.am.mk
Zpz_sc01159.1.g00120.1.sm.mkhc Zpz_sc00026.1.g00840.1.sm.mkhc Zpz_sc04757.1.g00010.1.am.mk Zpz_sc01882.1.g00090.1.am.mkhc Zpz_sc01826.1.g00050.1.sm.mkhc Zpz_sc00992.1.g00170.1.am.mkhc Zpz_sc00853.1.g00070.1.am.mk Zpz_sc01662.1.g00140.1.am.mk Zpz_sc00044.1.g00120.1.sm.mk Zpz_sc01260.1.g00100.1.am.mkhc Zpz_sc02864.1.g00040.1.sm.mk Zpz_sc00896.1.g00110.1.sm.mkhc Zpz_sc00004.1.g01410.1.sm.mkhc Zpz_sc00811.1.g00350.1.sm.mkhc Zpz_sc02912.1.g00040.1.am.mk Zpz_sc01175.1.g00030.1.am.mk Zpz_sc00346.1.g00330.1.sm.mkhc Zpz_sc03920.1.g00050.1.es.mkhc Zpz_sc00291.1.g00030.1.am.mk Zpz_sc00113.1.g00690.1.am.mk Zpz_sc00769.1.g00210.1.sm.mk Zpz_sc00254.1.g00300.1.am.mkhc Zpz_sc08529.1.g00010.1.am.mk Zpz_sc02862.1.g00040.1.am.mk Zpz_sc00130.1.g00070.1.am.mk
Zpz_sc03024.1.g00060.1.am.mk Zpz_sc01129.1.g00090.1.am.mk Zpz_sc00115.1.g00400.1.sm.mkhc Zpz_sc00806.1.g00050.1.am.mkhc Zpz_sc00305.1.g00070.1.sm.mk Zpz_sc01373.1.g00210.1.sm.mkhc Zpz_sc00591.1.g00080.1.am.mk Zpz_sc00110.1.g00350.1.am.mk Zpz_sc00560.1.g00150.1.sm.mk Zpz_sc02042.1.g00070.1.sm.mk Zpz_sc01115.1.g00250.1.sm.mkhc Zpz_sc02052.1.g00030.1.sm.mk Zpz_sc01931.1.g00040.1.sm.mkhc Zpz_sc00894.1.g00110.1.am.mk Zpz_sc00011.1.g00270.1.am.mkhc Zpz_sc00121.1.g00480.1.am.mk Zpz_sc01101.1.g00050.1.am.mk Zpz_sc02473.1.g00060.1.am.mk Zpz_sc00161.1.g00210.1.am.mk Zpz_sc02162.1.g00050.1.sm.mkhc Zpz_sc03014.1.g00020.1.sm.mkhc Zpz_sc01101.1.g00100.1.sm.mkhc Zpz_sc00820.1.g00080.1.sm.mkhc Zpz_sc02174.1.g00110.1.sm.mkhc Zpz_sc00883.1.g00120.1.sm.mk
Zpz_sc00279.1.g00170.1.sm.mk Zpz_sc01828.1.g00120.1.am.mk Zpz_sc01526.1.g00150.1.am.mk Zpz_sc02927.1.g00040.1.sm.mkhc Zpz_sc00782.1.g00190.1.am.mk Zpz_sc00063.1.g00200.1.am.mk Zpz_sc01023.1.g00090.1.am.mk Zpz_sc00730.1.g00120.1.sm.mkhc Zpz_sc02268.1.g00030.1.sm.mkhc Zpz_sc01229.1.g00230.1.am.mk Zpz_sc00741.1.g00070.1.am.mk Zpz_sc01720.1.g00080.1.sm.mk Zpz_sc01145.1.g00120.1.sm.mkhc Zpz_sc00412.1.g00300.1.sm.mk Zpz_sc00697.1.g00220.1.sm.mk Zpz_sc03391.1.g00020.1.sm.mk Zpz_sc02419.1.g00020.1.sm.mkhc Zpz_sc01056.1.g00120.1.am.mkhc Zpz_sc01047.1.g00090.1.am.mk Zpz_sc00196.1.g00170.1.sm.mkhc Zpz_sc01339.1.g00200.1.am.mk Zpz_sc00169.1.g00330.1.sm.mk Zpz_sc01491.1.g00090.1.am.mkhc Zpz_sc01385.1.g00140.1.sm.mkhc Zpz_sc00829.1.g00120.1.sm.mkhc
Zpz_sc00201.1.g00010.1.sm.mk Zpz_sc01017.1.g00180.1.sm.mkhc Zpz_sc00578.1.g00180.1.am.mkhc Zpz_sc00888.1.g00180.1.sm.mk Zpz_sc00897.1.g00210.1.sm.mkhc Zpz_sc02271.1.g00040.1.am.mk Zpz_sc03896.1.g00040.1.sm.mkhc Zpz_sc00385.1.g00430.1.am.mk Zpz_sc00658.1.g00170.1.es.mkhc Zpz_sc03010.1.g00050.1.am.mkhc Zpz_sc00095.1.g00090.1.am.mk Zpz_sc00406.1.g00250.1.sm.mk Zpz_sc00542.1.g00080.1.am.mk Zpz_sc00028.1.g00400.1.sm.mk Zpz_sc00237.1.g00550.1.am.mk Zpz_sc01773.1.g00010.1.sm.mkhc Zpz_sc00284.1.g00050.1.sm.mk Zpz_sc00084.1.g00610.1.es.mkhc Zpz_sc00486.1.g00210.1.sm.mkhc Zpz_sc01262.1.g00030.1.am.mkhc Zpz_sc00904.1.g00090.1.am.mk Zpz_sc02080.1.g00090.1.sm.mkhc Zpz_sc01430.1.g00100.1.sm.mkhc Zpz_sc00805.1.g00050.1.sm.mk Zpz_sc02130.1.g00030.1.sm.mkhc
Zpz_sc00057.1.g00230.1.am.mk Zpz_sc00960.1.g00020.1.am.mk Zpz_sc00021.1.g00400.1.am.mk Zpz_sc01719.1.g00080.1.sm.mkhc Zpz_sc00013.1.g00570.1.am.mk Zpz_sc02128.1.g00010.1.sm.mk Zpz_sc00051.1.g00190.1.sm.mkhc Zpz_sc00054.1.g00270.1.am.mk Zpz_sc01444.1.g00030.1.sm.mkhc Zpz_sc03992.1.g00050.1.am.mk Zpz_sc03389.1.g00020.1.am.mk Zpz_sc00310.1.g00120.1.sm.mk Zpz_sc03229.1.g00070.1.sm.mkhc Zpz_sc00543.1.g00050.1.sm.mkhc Zpz_sc00444.1.g00150.1.am.mk Zpz_sc00645.1.g00210.1.am.mk Zpz_sc00379.1.g00200.1.sm.mkhc Zpz_sc02833.1.g00070.1.sm.mkhc Zpz_sc00706.1.g00090.1.am.mk Zpz_sc05189.1.g00010.1.sm.mkhc Zpz_sc00423.1.g00100.1.am.mk Zpz_sc02508.1.g00110.1.am.mk Zpz_sc00130.1.g00240.1.am.mk Zpz_sc00106.1.g00160.1.am.mk Zpz_sc02507.1.g00040.1.sm.mkhc
Zpz_sc00072.1.g00330.1.sm.mk Zpz_sc01101.1.g00020.1.am.mk Zpz_sc00035.1.g00470.1.am.mk Zpz_sc01845.1.g00060.1.sm.mkhc Zpz_sc00057.1.g00200.1.am.mk Zpz_sc00014.1.g00070.1.am.mk Zpz_sc00007.1.g01110.1.am.mk Zpz_sc01142.1.g00070.1.sm.mk Zpz_sc00298.1.g00200.1.sm.mk Zpz_sc01853.1.g00050.1.am.mk Zpz_sc01068.1.g00030.1.sm.mkhc Zpz_sc00764.1.g00300.1.am.mk Zpz_sc00586.1.g00170.1.am.mkhc Zpz_sc00809.1.g00170.1.sm.mk Zpz_sc00206.1.g00420.1.sm.mkhc Zpz_sc00026.1.g01210.1.sm.mkhc Zpz_sc00906.1.g00050.1.sm.mkhc Zpz_sc01165.1.g00210.1.sm.mk Zpz_sc03413.1.g00020.1.sm.mk Zpz_sc00817.1.g00290.1.am.mk Zpz_sc00183.1.g00100.1.sm.mkhc Zpz_sc00604.1.g00030.1.am.mk Zpz_sc01753.1.g00050.1.sm.mkhc Zpz_sc04657.1.g00030.1.am.mk Zpz_sc04992.1.g00010.1.am.mk
Zpz_sc00856.1.g00080.1.sm.mk Zpz_sc01311.1.g00080.1.sm.mkhc Zpz_sc00309.1.g00380.1.sm.mkhc Zpz_sc00086.1.g00450.1.sm.mk Zpz_sc00220.1.g00320.1.sm.mk Zpz_sc01227.1.g00080.1.am.mk Zpz_sc03995.1.g00050.1.sm.mk Zpz_sc00290.1.g00100.1.am.mk Zpz_sc00029.1.g00610.1.am.mk Zpz_sc00882.1.g00090.1.sm.mk Zpz_sc00689.1.g00070.1.sm.mk Zpz_sc00258.1.g00170.1.sm.mkhc Zpz_sc00557.1.g00200.1.sm.mkhc Zpz_sc00382.1.g00090.1.sm.mkhc Zpz_sc04633.1.g00040.1.am.mk Zpz_sc02487.1.g00110.1.sm.mkhc Zpz_sc01172.1.g00220.1.am.mk Zpz_sc02668.1.g00060.1.am.mk Zpz_sc01720.1.g00130.1.sm.mkhc Zpz_sc00699.1.g00370.1.sm.mk Zpz_sc00179.1.g00090.1.am.mk Zpz_sc00836.1.g00010.1.am.mk Zpz_sc00022.1.g00590.1.sm.mkhc Zpz_sc00183.1.g00310.1.sm.mk Zpz_sc05145.1.g00010.1.sm.mkhc
Zpz_sc03773.1.g00040.1.am.mk Zpz_sc00545.1.g00140.1.sm.mkhc Zpz_sc00112.1.g00100.1.am.mk Zpz_sc06100.1.g00020.1.sm.mkhc Zpz_sc01654.1.g00030.1.am.mk Zpz_sc00292.1.g00340.1.sm.mkhc Zpz_sc01482.1.g00080.1.sm.mkhc Zpz_sc00527.1.g00240.1.am.mk Zpz_sc00194.1.g00420.1.sm.mkhc Zpz_sc00998.1.g00210.1.am.mk Zpz_sc04414.1.g00030.1.sm.mkhc Zpz_sc00045.1.g00560.1.am.mk Zpz_sc00780.1.g00060.1.sm.mk Zpz_sc00005.1.g00250.1.am.mkhc Zpz_sc04812.1.g00040.1.am.mk Zpz_sc02706.1.g00030.1.am.mk Zpz_sc01454.1.g00190.1.sm.mk Zpz_sc01119.1.g00030.1.sm.mkhc Zpz_sc00186.1.g00100.1.am.mkhc Zpz_sc02405.1.g00030.1.am.mk Zpz_sc01825.1.g00080.1.sm.mk Zpz_sc01714.1.g00120.1.am.mk Zpz_sc00907.1.g00150.1.sm.mk Zpz_sc00192.1.g00040.1.am.mk Zpz_sc00164.1.g00170.1.sm.mk
Zpz_sc00844.1.g00240.1.sm.mkhc Zpz_sc02240.1.g00010.1.sm.mk Zpz_sc00117.1.g00180.1.am.mk Zpz_sc00946.1.g00120.1.am.mk Zpz_sc03627.1.g00030.1.am.mkhc Zpz_sc08371.1.g00010.1.am.mk Zpz_sc02969.1.g00040.1.am.mk Zpz_sc00407.1.g00070.1.am.mk Zpz_sc00948.1.g00180.1.sm.mk Zpz_sc06603.1.g00010.1.am.mk Zpz_sc03688.1.g00010.1.sm.mk Zpz_sc00730.1.g00100.1.am.mk Zpz_sc01862.1.g00160.1.am.mk Zpz_sc00440.1.g00050.1.am.mk Zpz_sc00767.1.g00050.1.sm.mkhc Zpz_sc00167.1.g00340.1.sm.mkhc Zpz_sc00111.1.g00110.1.sm.mkhc Zpz_sc03202.1.g00060.1.sm.mkhc Zpz_sc00046.1.g00240.1.am.mk Zpz_sc03399.1.g00050.1.sm.mkhc Zpz_sc00120.1.g00780.1.sm.mk Zpz_sc00058.1.g00330.1.am.mk Zpz_sc04301.1.g00010.1.am.mk Zpz_sc03678.1.g00020.1.sm.mkhc Zpz_sc00033.1.g00190.1.am.mk
